Glycerophospholipid metabolism in Nitratiruptor sp. SB155-2
Subsystem of KBase model GCF_000010325.1, a genome-scale metabolic model of Nitratiruptor sp. SB155-2. It holds 56 reactions and 12 genes.
The model file names no subsystems; reactions are grouped by the subsystem or pathway that their identifiers have in BiGG, VMH, KEGG or MetaCyc, so a group may be only a fragment of its pathway.

reaction | equation | compartment | EC | gene rule | PMID
rxn08296_c0: diacylglycerol kinase (n-C14:1) | ATP + 1,2-Diacyl-sn-glycerol ditetradec-7-enoyl ⇌ ADP + 1,2-ditetradec-7-enoyl-sn-glycerol 3-phosphate | cytosol | 2.7.1.107 | NIS_RS01155 | -
rxn08308_c0: CDP-diacylglycerol synthetase (n-C14:1) | CTP + 1,2-ditetradec-7-enoyl-sn-glycerol 3-phosphate ⇌ PPi + H+ + CDP-1,2-ditetradec-7-enoylglycerol | cytosol | 2.7.7.41 | NIS_RS08860 | -
rxn09110_c0: Phosphatidylglycerol synthase (n-C14:1) | Glycerol-3-phosphate + CDP-1,2-ditetradec-7-enoylglycerol ⇌ CMP + Phosphatidylglycerophosphate ditetradec-7-enoyl | cytosol | 2.7.8.5 | NIS_RS03825 and NIS_RS10070 | -
rxn09103_c0: phosphatidylglycerol phosphate phosphatase (n-C14:1) | H2O + Phosphatidylglycerophosphate ditetradec-7-enoyl → Phosphate + H+ + Phosphatidylglycerol ditetradec-7-enoyl | cytosol | 3.1.3.27 | NIS_RS03260 | -
rxn09207_c0: Phosphatidylserine syntase (n-C14:1) | L-Serine + CDP-1,2-ditetradec-7-enoylglycerol → CMP + 2 H+ + phosphatidylserine ditetradec-7-enoyl | cytosol | 2.7.8.8 | NIS_RS07540 | -
rxn08669_c0: Glycerophosphodiester phosphodiesterase (Glycerophosphoglycerol) | H2O + Glycerophosphoglycerol → H+ + Glycerol-3-phosphate + Glycerol | cytosol | 3.1.4.46 | NIS_RS02800 | -
rxn00612_c0: sn-Glycerol-3-phosphate:NADP+ 2-oxidoreductase | NADP + Glycerol-3-phosphate ⇌ NADPH + H+ + Glycerone-phosphate | cytosol | 1.1.1.94 | NIS_RS04675 | -
rxn00611_c0: sn-Glycerol-3-phosphate:NAD+ 2-oxidoreductase | NAD + Glycerol-3-phosphate ⇌ NADH + H+ + Glycerone-phosphate | cytosol | 1.1.1.8, 1.1.1.94 | NIS_RS04675 | -
rxn08551_c0: glycerol-3-phosphate acyltransferase (C18:0) | H+ + Glycerol-3-phosphate + Octadecanoyl-ACP → ACP + 1-octadecanoyl-sn-glycerol 3-phosphate | cytosol | 2.3.1.15 | NIS_RS02240 and NIS_RS02140 | -
rxn08088_c0: 1-octadecanoyl-sn-glycerol 3-phosphate O-acyltransferase (n-C18:0) | 2 H+ + Octadecanoyl-ACP + 1-octadecanoyl-sn-glycerol 3-phosphate → ACP + 1,2-dioctadecanoyl-sn-glycerol 3-phosphate | cytosol | 2.3.1.51 | NIS_RS04730 | -
rxn08311_c0: CDP-diacylglycerol synthetase (n-C18:0) | CTP + 1,2-dioctadecanoyl-sn-glycerol 3-phosphate ⇌ PPi + H+ + CDP-1,2-dioctadecanoylglycerol | cytosol | 2.7.7.41 | NIS_RS08860 | -
rxn09210_c0: Phosphatidylserine syntase (n-C18:0) | L-Serine + CDP-1,2-dioctadecanoylglycerol → CMP + 2 H+ + phosphatidylserine dioctadecanoyl | cytosol | 2.7.8.8 | NIS_RS07540 | -
rxn09202_c0: Phosphatidylserine decarboxylase (n-C18:0) | 2 H+ + phosphatidylserine dioctadecanoyl → CO2 + phosphatidylethanolamine dioctadecanoyl | cytosol | 4.1.1.65 | - | -
rxn09113_c0: Phosphatidylglycerol synthase (n-C18:0) | Glycerol-3-phosphate + CDP-1,2-dioctadecanoylglycerol ⇌ CMP + Phosphatidylglycerophosphate dioctadecanoyl | cytosol | 2.7.8.5 | NIS_RS03825 and NIS_RS10070 | -
rxn09106_c0: phosphatidylglycerol phosphate phosphatase (n-C18:0) | H2O + Phosphatidylglycerophosphate dioctadecanoyl → Phosphate + H+ + Phosphatidylglycerol dioctadecanoyl | cytosol | 3.1.3.27 | NIS_RS03260 | -
rxn08299_c0: diacylglycerol kinase (n-C18:0) | ATP + 1,2-Diacyl-sn-glycerol dioctadecanoyl ⇌ ADP + 1,2-dioctadecanoyl-sn-glycerol 3-phosphate | cytosol | 2.7.1.107 | NIS_RS01155 | -
rxn09111_c0: Phosphatidylglycerol synthase (n-C16:0) | Glycerol-3-phosphate + CDP-1,2-dihexadecanoylglycerol ⇌ CMP + Phosphatidylglycerophosphate dihexadecanoyl | cytosol | 2.7.8.5 | NIS_RS03825 and NIS_RS10070 | -
rxn09104_c0: phosphatidylglycerol phosphate phosphatase (n-C16:0) | H2O + Phosphatidylglycerophosphate dihexadecanoyl → Phosphate + H+ + Phosphatidylglycerol dihexadecanoyl | cytosol | 3.1.3.27 | NIS_RS03260 | -
rxn09114_c0: Phosphatidylglycerol synthase (n-C18:1) | Glycerol-3-phosphate + CDP-1,2-dioctadec-11-enoylglycerol ⇌ CMP + Phosphatidylglycerophosphate dioctadec-11-enoyl | cytosol | 2.7.8.5 | NIS_RS03825 and NIS_RS10070 | -
rxn09107_c0: phosphatidylglycerol phosphate phosphatase (n-C18:1) | H2O + Phosphatidylglycerophosphate dioctadec-11-enoyl → Phosphate + H+ + Phosphatidylglycerol dioctadec-11-enoyl | cytosol | 3.1.3.27 | NIS_RS03260 | -
rxn08546_c0: glycerol-3-phosphate acyltransferase (C12:0) | Glycerol-3-phosphate + Dodecanoyl-ACP → ACP + 1-dodecanoyl-sn-glycerol 3-phosphate | cytosol | 2.3.1.15 | NIS_RS02240 and NIS_RS02140 | -
rxn08083_c0: 1-tetradecanoyl-sn-glycerol 3-phosphate O-acyltransferase (n-C12:0) | H+ + Dodecanoyl-ACP + 1-dodecanoyl-sn-glycerol 3-phosphate → ACP + 1,2-didodecanoyl-sn-glycerol 3-phosphate | cytosol | 2.3.1.51 | NIS_RS04730 | -
rxn08306_c0: CDP-diacylglycerol synthetase (n-C12:0) | CTP + 1,2-didodecanoyl-sn-glycerol 3-phosphate ⇌ PPi + H+ + CDP-1,2-didodecanoylglycerol | cytosol | 2.7.7.41 | NIS_RS08860 | -
rxn09205_c0: Phosphatidylserine syntase (n-C12:0) | L-Serine + CDP-1,2-didodecanoylglycerol → CMP + 2 H+ + phosphatidylserine didodecanoyl | cytosol | 2.7.8.8 | NIS_RS07540 | -
rxn09108_c0: Phosphatidylglycerol synthase (n-C12:0) | Glycerol-3-phosphate + CDP-1,2-didodecanoylglycerol ⇌ CMP + Phosphatidylglycerophosphate didodecanoyl | cytosol | 2.7.8.5 | NIS_RS03825 and NIS_RS10070 | -
rxn09101_c0: phosphatidylglycerol phosphate phosphatase (n-C14:0) | H2O + Phosphatidylglycerophosphate didodecanoyl → Phosphate + H+ + Phosphatidylglycerol didodecanoyl | cytosol | 3.1.3.27 | NIS_RS03260 | -
rxn08294_c0: diacylglycerol kinase (n-C12:0) | ATP + 1,2-Diacyl-sn-glycerol didodecanoyl ⇌ ADP + 1,2-didodecanoyl-sn-glycerol 3-phosphate | cytosol | 2.7.1.107 | NIS_RS01155 | -
rxn08547_c0: glycerol-3-phosphate acyltransferase (C14:0) | Glycerol-3-phosphate + Myristoyl-ACP → ACP + 1-tetradecanoyl-sn-glycerol 3-phosphate | cytosol | 2.3.1.15 | NIS_RS02240 and NIS_RS02140 | -
rxn08084_c0: 1-tetradecanoyl-sn-glycerol 3-phosphate O-acyltransferase (n-C14:0) | H+ + Myristoyl-ACP + 1-tetradecanoyl-sn-glycerol 3-phosphate → ACP + 1,2-ditetradecanoyl-sn-glycerol 3-phosphate | cytosol | 2.3.1.51 | NIS_RS04730 | -
rxn08307_c0: CDP-diacylglycerol synthetase (n-C14:0) | CTP + 1,2-ditetradecanoyl-sn-glycerol 3-phosphate ⇌ PPi + H+ + CDP-1,2-ditetradecanoylglycerol | cytosol | 2.7.7.41 | NIS_RS08860 | -
rxn09206_c0: Phosphatidylserine syntase (n-C14:0) | L-Serine + CDP-1,2-ditetradecanoylglycerol → CMP + 2 H+ + phosphatidylserine ditetradecanoyl | cytosol | 2.7.8.8 | NIS_RS07540 | -
rxn09109_c0: Phosphatidylglycerol synthase (n-C14:0) | Glycerol-3-phosphate + CDP-1,2-ditetradecanoylglycerol ⇌ CMP + Phosphatidylglycerophosphate ditetradecanoyl | cytosol | 2.7.8.5 | NIS_RS03825 and NIS_RS10070 | -
rxn09102_c0: phosphatidylglycerol phosphate phosphatase (n-C14:0) | H2O + Phosphatidylglycerophosphate ditetradecanoyl → Phosphate + H+ + Phosphatidylglycerol ditetradecanoyl | cytosol | 3.1.3.27 | NIS_RS03260 | -
rxn08295_c0: diacylglycerol kinase (n-C14:0) | ATP + 1,2-Diacyl-sn-glycerol ditetradecanoyl ⇌ ADP + 1,2-ditetradecanoyl-sn-glycerol 3-phosphate | cytosol | 2.7.1.107 | NIS_RS01155 | -
rxn08552_c0: glycerol-3-phosphate acyltransferase (C18:1) | 2 H+ + Glycerol-3-phosphate + Octadecenoyl-ACP → ACP + 1-octadec-11-enoyl-sn-glycerol 3-phosphate | cytosol | 2.3.1.15 | NIS_RS02240 and NIS_RS02140 | -
rxn08089_c0: 1-octadec-7-enoyl-sn-glycerol 3-phosphate O-acyltransferase (n-C18:1) | H+ + Octadecenoyl-ACP + 1-octadec-11-enoyl-sn-glycerol 3-phosphate → ACP + 1,2-dioctadec-11-enoyl-sn-glycerol 3-phosphate | cytosol | 2.3.1.51 | NIS_RS04730 | -
rxn08300_c0: diacylglycerol kinase (n-C18:1) | ATP + 1,2-Diacyl-sn-glycerol dioctadec-11-enoyl ⇌ ADP + 1,2-dioctadec-11-enoyl-sn-glycerol 3-phosphate | cytosol | 2.7.1.107 | NIS_RS01155 | -
rxn08312_c0: CDP-diacylglycerol synthetase (n-C18:1) | CTP + 1,2-dioctadec-11-enoyl-sn-glycerol 3-phosphate ⇌ PPi + H+ + CDP-1,2-dioctadec-11-enoylglycerol | cytosol | 2.7.7.41 | NIS_RS08860 | -
rxn09211_c0: Phosphatidylserine syntase (n-C18:1) | L-Serine + CDP-1,2-dioctadec-11-enoylglycerol → CMP + 2 H+ + phosphatidylserine dioctadec-11-enoyl | cytosol | 2.7.8.8 | NIS_RS07540 | -
rxn00621_c0: CTP:sn-glycerol-3-phosphate cytidylyltransferase | CTP + Glycerol-3-phosphate ⇌ PPi + CDPglycerol | cytosol | 2.7.7.39 | NIS_RS06735 | -
rxn08548_c0: glycerol-3-phosphate acyltransferase (C14:1) | 2 H+ + Glycerol-3-phosphate + Tetradecenoyl-ACP → ACP + 1-tetradec-7-enoyl-sn-glycerol 3-phosphate | cytosol | 2.3.1.15 | NIS_RS02240 and NIS_RS02140 | -
rxn08085_c0: 1-tetradec-7-enoyl-sn-glycerol 3-phosphate O-acyltransferase (n-C14:1) | H+ + Tetradecenoyl-ACP + 1-tetradec-7-enoyl-sn-glycerol 3-phosphate → ACP + 1,2-ditetradec-7-enoyl-sn-glycerol 3-phosphate | cytosol | 2.3.1.51 | NIS_RS04730 | -
rxn08550_c0: glycerol-3-phosphate acyltransferase (C16:1) | 2 H+ + Glycerol-3-phosphate + Hexadecenoyl-ACP → ACP + 1-hexadec-9-enoyl-sn-glycerol 3-phosphate | cytosol | 2.3.1.15 | NIS_RS02240 and NIS_RS02140 | -
rxn08087_c0: 1-hexadec-7-enoyl-sn-glycerol 3-phosphate O-acyltransferase (n-C16:1) | H+ + Hexadecenoyl-ACP + 1-hexadec-9-enoyl-sn-glycerol 3-phosphate → ACP + 1,2-dihexadec-9-enoyl-sn-glycerol 3-phosphate | cytosol | 2.3.1.51 | NIS_RS04730 | -
rxn08310_c0: CDP-diacylglycerol synthetase (n-C16:1) | CTP + 1,2-dihexadec-9-enoyl-sn-glycerol 3-phosphate ⇌ PPi + H+ + CDP-1,2-dihexadec-9-enoylglycerol | cytosol | 2.7.7.41 | NIS_RS08860 | -
rxn09209_c0: Phosphatidylserine syntase (n-C16:1) | L-Serine + CDP-1,2-dihexadec-9-enoylglycerol → CMP + 2 H+ + phosphatidylserine dihexadec-9-enoyl | cytosol | 2.7.8.8 | NIS_RS07540 | -
rxn09112_c0: Phosphatidylglycerol synthase (n-C16:1) | Glycerol-3-phosphate + CDP-1,2-dihexadec-9-enoylglycerol ⇌ CMP + Phosphatidylglycerophosphate dihexadec-9-enoyl | cytosol | 2.7.8.5 | NIS_RS03825 and NIS_RS10070 | -
rxn09105_c0: phosphatidylglycerol phosphate phosphatase (n-C16:1) | H2O + Phosphatidylglycerophosphate dihexadec-9-enoyl → Phosphate + H+ + Phosphatidylglycerol dihexadec-9-enoyl | cytosol | 3.1.3.27 | NIS_RS03260 | -
rxn08298_c0: diacylglycerol kinase (n-C16:1) | ATP + 1,2-Diacyl-sn-glycerol dihexadec-9-enoyl ⇌ ADP + 1,2-dihexadec-9-enoyl-sn-glycerol 3-phosphate | cytosol | 2.7.1.107 | NIS_RS01155 | -
rxn08549_c0: glycerol-3-phosphate acyltransferase (C16:0) | 2 H+ + Glycerol-3-phosphate + Palmitoyl-ACP → ACP + 1-hexadecanoyl-sn-glycerol 3-phosphate | cytosol | 2.3.1.15 | NIS_RS02240 and NIS_RS02140 | -
rxn08086_c0: 1-hexadecanoyl-sn-glycerol 3-phosphate O-acyltransferase (n-C16:0) | H+ + Palmitoyl-ACP + 1-hexadecanoyl-sn-glycerol 3-phosphate → ACP + 1,2-dihexadecanoyl-sn-glycerol 3-phosphate | cytosol | 2.3.1.51 | NIS_RS04730 | -
rxn08297_c0: diacylglycerol kinase (n-C16:0) | ATP + 1,2-Diacyl-sn-glycerol dihexadecanoyl ⇌ ADP + 1,2-dihexadecanoyl-sn-glycerol 3-phosphate | cytosol | 2.7.1.107 | NIS_RS01155 | -
rxn08309_c0: CDP-diacylglycerol synthetase (n-C16:0) | CTP + 1,2-dihexadecanoyl-sn-glycerol 3-phosphate ⇌ PPi + H+ + CDP-1,2-dihexadecanoylglycerol | cytosol | 2.7.7.41 | NIS_RS08860 | -
rxn09208_c0: Phosphatidylserine syntase (n-C16:0) | L-Serine + CDP-1,2-dihexadecanoylglycerol → CMP + 2 H+ + phosphatidylserine dihexadecanoyl | cytosol | 2.7.8.8 | NIS_RS07540 | -
rxn00758_c0: sn-Glycero-3-phosphocholine glycerophosphohydrolase | H2O + Glycerophosphocholine → H+ + Glycerol-3-phosphate + Choline | cytosol | 3.1.4.2, 3.1.4.46 | NIS_RS02800 | -
rxn01073_c0: sn-Glycero-3-phosphoethanolamine glycerophosphohydrolase | H2O + Glycerophosphoethanolamine → H+ + Glycerol-3-phosphate + Aminoethanol | cytosol | 3.1.4.2, 3.1.4.46 | NIS_RS02800 | -

Genes: NIS_RS04730, NIS_RS01155, NIS_RS08860, NIS_RS07540, NIS_RS02800, NIS_RS03260, NIS_RS04675, NIS_RS02240, NIS_RS02140, NIS_RS03825, NIS_RS10070, NIS_RS06735